Citric Acid Cycle in Colwellia psychrerythraea 34H 34H BAA 681
Subsystem of EMBL GEMs Colwellia psychrerythraea 34H 34H BAA 681, a genome-scale metabolic model of Colwellia psychrerythraea 34H 34H BAA 681. It holds 11 reactions and 18 genes.
The model file names no subsystems; reactions are grouped by the subsystem or pathway that their identifiers have in BiGG, VMH, KEGG or MetaCyc, so a group may be only a fragment of its pathway.

1. Oxoglutarate dehydrogenase (dihydrolipoamide S-succinyltransferase), EC 2.3.1.61
   Coenzyme A + S Succinyldihydrolipoamide -> Succinyl-CoA + Dihydrolipoamide  (cytosol)
   Genes: WP_011043039.1

2. Succinyl-CoA synthetase (ADP-forming), EC 6.2.1.5
   ATP + Coenzyme A + Succinate <-> ADP + Phosphate + Succinyl-CoA  (cytosol)
   Genes: WP_011043040.1 and WP_011043041.1

3. Fumarase, EC 4.2.1.2
   Fumarate + H2O <-> L-Malate  (cytosol)
   Genes: WP_011044367.1

4. Malate dehydrogenase, EC 1.1.1.37
   L-Malate + Nicotinamide adenine dinucleotide <-> H+ + Nicotinamide adenine dinucleotide - reduced + Oxaloacetate  (cytosol)
   Genes: WP_011045243.1

5. Citrate synthase, EC 2.3.3.3
   Acetyl-CoA + H2O + Oxaloacetate -> Citrate + Coenzyme A + H+  (cytosol)
   Genes: WP_011043033.1

6. Aconitase, EC 4.2.1.3
   Citrate <-> Isocitrate  (cytosol)
   Genes: WP_011045519.1 or WP_011045521.1

7. Aconitase (half-reaction B, Isocitrate hydro-lyase), EC 4.2.1.3
   Cis-Aconitate + H2O <-> Isocitrate  (cytosol)
   Genes: WP_011045519.1

8. Isocitrate dehydrogenase (NADP), EC 1.1.1.42
   Isocitrate + Nicotinamide adenine dinucleotide phosphate <-> 2-Oxoglutarate + CO2 + Nicotinamide adenine dinucleotide phosphate - reduced  (cytosol)
   Genes: WP_011042191.1 or WP_011043689.1 or WP_011043690.1

9. 2-Oxogluterate dehydrogenase, EC 2.3.1.61
   2-Oxoglutarate + Coenzyme A + Nicotinamide adenine dinucleotide -> CO2 + Nicotinamide adenine dinucleotide - reduced + Succinyl-CoA  (cytosol)
   Genes: WP_011043038.1 and WP_011043039.1 and WP_011045524.1

10. Aconitase (half-reaction A, Citrate hydro-lyase), EC 4.2.1.3
   Citrate <-> Cis-Aconitate + H2O  (cytosol)
   Genes: WP_011045519.1

11. Succinate dehydrogenase, EC 1.3.5.1
   Flavin adenine dinucleotide reduced + Fumarate -> Flavin adenine dinucleotide oxidized + Succinate  (cytosol)
   Genes: WP_011044722.1 or (WP_011043034.1 and WP_011043035.1 and WP_011043036.1 and WP_011043037.1)

Genes: WP_011045519.1, WP_011045521.1, WP_011043039.1, WP_011043038.1, WP_011045524.1, WP_011043033.1, WP_011044367.1, WP_011042191.1, WP_011043689.1, WP_011043690.1, WP_011045243.1, WP_011044722.1, WP_011043034.1, WP_011043035.1, WP_011043036.1, WP_011043037.1, WP_011043040.1, WP_011043041.1